Organism: Ostreococcus lucimarinus CCE9901. Proteins placed by automatic annotation (unreviewed entries).

Sub-pathway: L-serine from 3-phospho-D-glycerate
Step 2 of 3: phosphoserine transaminase (EC 2.6.1.52). Genes: OSTLU_12357 (A4RUK4)
  O-phospho-L-serine + 2-oxoglutarate = 3-phosphooxypyruvate + L-glutamate [RHEA:14329]
  4-(phosphooxy)-L-threonine + 2-oxoglutarate = (R)-3-hydroxy-2-oxo-4-phosphooxybutanoate + L-glutamate [RHEA:16573]

Pathway: L-serine biosynthesis (amino-acid biosynthesis) in Ostreococcus lucimarinus CCE9901.
